Organism: Arabidopsis halleri
Source: PlantRegMap
Method: promoter motif matches that lie in conserved elements or pass the FunTFBS conservation filter

Targets with a functional binding site (FunTFBS) (42):
Araha.2415s0005, Araha.9061s0008, Araha.15883s0002, Araha.31673s0002, Araha.18444s0003, Araha.13516s0010, Araha.5438s0008, Araha.7513s0001, Araha.41373s0002, Araha.6174s0028, Araha.16776s0002, Araha.12776s0003, Araha.1744s0006, Araha.26638s0002, Araha.20049s0003, Araha.0293s0001, Araha.0265s0001, Araha.22099s0003, Araha.9462s0004, Araha.3806s0018, Araha.1101s0008, Araha.1435s0001, Araha.12075s0002, Araha.0722s0001, Araha.1084s0014,
Araha.29128s0003, Araha.1871s0004, Araha.18996s0001, Araha.23444s0005, Araha.26432s0002, Araha.4056s0004, Araha.6929s0002, Araha.0028s0012, Araha.23444s0006, Araha.23239s0002, Araha.5900s0002, Araha.1159s0010, Araha.3147s0012, Araha.5406s0003, Araha.11808s0003, Araha.48675s0012, Araha.17389s0001

Targets with a motif in a conserved element (123):
Araha.1612s0021, Araha.30022s0004, Araha.1949s0001, Araha.3353s0004, Araha.25971s0004, Araha.1615s0012, Araha.18637s0005, Araha.6604s0005, Araha.4262s0012, Araha.15483s0005, Araha.8372s0001, Araha.8775s0004, Araha.0602s0014, Araha.18448s0001, Araha.29206s0002, Araha.11630s0006, Araha.11756s0312, Araha.33615s0001, Araha.0098s0001, Araha.8600s0001, Araha.15609s0001, Araha.5372s0002, Araha.19208s0001, Araha.17303s0001, Araha.6102s0001,
Araha.2214s0010, Araha.16550s0002, Araha.0722s0004, Araha.7575s0001, Araha.24854s0001, Araha.24071s0004, Araha.1138s0024, Araha.2756s0001, Araha.6840s0001, Araha.14813s0004, Araha.29924s0003, Araha.11265s0002, Araha.25486s0001, Araha.3284s0022, Araha.0391s0007, Araha.44914s0001, Araha.1145s0004, Araha.9941s0009, Araha.5855s0005, Araha.10593s0001, Araha.2734s0004, Araha.3362s0025, Araha.13291s0007, Araha.16804s0016, Araha.34834s0006,
Araha.4309s0005, Araha.5150s0003, Araha.4629s0012, Araha.38495s0002, Araha.3134s0009, Araha.7837s0023, Araha.4590s0004, Araha.6308s0005, Araha.9764s0015, Araha.5006s0029, Araha.7562s0003, Araha.13516s0018, Araha.0321s0006, Araha.4309s0010, Araha.4629s0011, Araha.3974s0010, Araha.9617s0006, Araha.9570s0012, Araha.7283s0008, Araha.10310s0007, Araha.5506s0009, Araha.15627s0013, Araha.10789s0009, Araha.0776s0003, Araha.19411s0001,
Araha.3353s0003, Araha.35000s0002, Araha.5498s0015, Araha.0881s0016, Araha.12581s0004, Araha.31003s0002, Araha.12146s0007, Araha.2163s0008, Araha.24071s0005, Araha.0626s0007, Araha.3034s0045, Araha.5635s0017, Araha.0098s0002, Araha.27556s0003, Araha.15447s0005, Araha.0626s0008, Araha.0602s0025, Araha.19286s0002, Araha.22999s0004, Araha.15863s0002, Araha.19012s0004, Araha.12732s0003, Araha.2779s0008, Araha.9585s0004, Araha.5144s0009,
Araha.18525s0001, Araha.0503s0010, Araha.0529s0002, Araha.1138s0015, Araha.6837s0006, Araha.4414s0021, Araha.14704s0002, Araha.0971s0021, Araha.6616s0006, Araha.3134s0017, Araha.35014s0003, Araha.7283s0002, Araha.1138s0014, Araha.4647s0017, Araha.8849s0002, Araha.2296s0009, Araha.43517s0003, Araha.7283s0009, Araha.31503s0003, Araha.35397s0002, Araha.8755s0004, Araha.3105s0044, Araha.11630s0005

Regulon: Araha.15521s0001 targets
